A KEGG organism pathway
Organism: Paramicrobacterium chengjingii (Prokaryotes > Bacteria > Actinomycetota > Paramicrobacterium)
Projected from a reference pathway through KEGG orthologs, so not all of it need apply to this organism.

Reactions
  Chloroacetic acid => Glycolate. Chloroacetic acid + H2O <=> Glycolate + Hydrochloric acid (R05287, EC 3.8.1.3). Catalysed by haloacetate dehalogenase: HCR76_15190.
  4-Chlorocatechol => 5-Chloro-2-hydroxymuconic semialdehyde. 4-Chlorocatechol + Oxygen <=> 5-Chloro-2-hydroxymuconic semialdehyde (R05406, EC 1.13.11.2). Catalysed by catechol 2,3-dioxygenase: HCR76_12860.

Name of this pathway: Chlorocyclohexane and chlorobenzene degradation - Paramicrobacterium chengjingii
KEGG pathway mchn00361
Class: Metabolism > Xenobiotics biodegradation and metabolism
